Organism: Magnolia biondii
Source: MapMan bin assignment (PLAZA 5.0)

Genes assigned to this bin (3):
- MBI01_g28039_MAGBIO
- MBI01_g46399_MAGBIO
- MBI04_g22015_MAGBIO

MapMan bin: Vesicle trafficking > post-Golgi trafficking > vesicle tethering > RAB-GTPase activities > G-class RAB GTPase
Identifier: 22.3.4.1.7
Parent bin: Vesicle trafficking > post-Golgi trafficking > vesicle tethering > RAB-GTPase activities
